Bacterial cellulose biosynthesis in Winslowiella iniecta

Class: Glycan metabolism. Proteins placed by automatic annotation (unreviewed entries).

Member: cellulose synthase (UDP-forming) (EC 2.4.1.12). Genes: bcsA (NG42_04605, A0A0L7T832)
  [(1->4)-beta-D-glucosyl](n) + UDP-alpha-D-glucose = [(1->4)-beta-D-glucosyl](n+1) + UDP + H(+) [RHEA:19929]
Member: diguanylate cyclase (EC 2.7.7.65). Genes: NG42_15060 (A0A0L7T6N0)
  2 GTP = 3',3'-c-di-GMP + 2 diphosphate [RHEA:24898]
Other members. Genes: NG42_04615 (A0A0L7T8K7), NG42_04610 (A0A0L7TGI2), NG42_04560 (A0A0L7TH07)
